IMP biosynthesis via salvage pathway in Mycobacterium celatum

Class: Purine metabolism. Proteins placed by automatic annotation (unreviewed entries).

Sub-pathway: IMP from hypoxanthine
Step 1 of 1: hypoxanthine phosphoribosyltransferase (EC 2.4.2.8). Genes: AWB95_01805 (A0A1X1RWP7)
  GMP + diphosphate = guanine + 5-phospho-alpha-D-ribose 1-diphosphate [RHEA:25424]
  IMP + diphosphate = hypoxanthine + 5-phospho-alpha-D-ribose 1-diphosphate [RHEA:17973]
